EMBL GEMs Brevibacillus laterosporus LMG 15441: Murein Biosynthesis
Organism: Brevibacillus laterosporus LMG 15441
10 reactions and 8 genes.
The model file names no subsystems; reactions are grouped by the subsystem or pathway that their identifiers have in BiGG, VMH, KEGG or MetaCyc, so a group may be only a fragment of its pathway.

- H2O + Two linked disacharide pentapeptide and tripeptide murein units (uncrosslinked, middle of chain) => D-Alanine + Two linked disacharide tetrapeptide and tripeptide murein units (uncrosslinked, middle of chain) in the periplasm. Murein D,D-carboxypeptidase (murein5p3p) (periplasm) (EC 3.4.16.4), encoded by WP_003333957.1 or WP_003336095.1.
- 2 Undecaprenyl-diphospho-N-acetylmuramoyl-(N-acetylglucosamine)-L-ala-D-glu-meso-2,6-diaminopimeloyl-D-ala-D-ala [cytosol] => 2 H+ [cytosol] + 2 Undecaprenyl diphosphate [cytosol] + Two linked disacharide pentapeptide murein units (uncrosslinked, middle of chain) [periplasm]. Murein polymerizing transglycosylase, encoded by WP_003334195.1 or WP_003335452.1 or WP_003336687.1 or (WP_003335000.1 and WP_003335452.1).
- Two linked disacharide pentapeptide murein units (uncrosslinked, middle of chain) => D-Alanine + Two disacharide linked murein units, pentapeptide crosslinked tetrapeptide (A2pm->D-ala) (middle of chain) in the periplasm. Murein crosslinking transpeptidase 1A:(A2pm->D-ala) (periplasm), encoded by WP_003335452.1 or WP_003338391.1 or WP_041752627.1.
- H2O + Two disacharide linked murein units, pentapeptide crosslinked tetrapeptide (A2pm->D-ala) (middle of chain) => D-Alanine + Two disacharide linked murein units, tetrapeptide corsslinked tetrapeptide (A2pm->D-ala) (middle of chain) in the periplasm. Murein D,D-carboxypeptidase (murein5px4p) (periplasm) (EC 3.4.16.4), encoded by WP_003333957.1 or WP_003336095.1.
- Two linked disacharide pentapeptide murein units (uncrosslinked, middle of chain) => D-Alanyl-D-alanine + Two disacharide linked murein units, pentapeptide corsslinked tripeptide (A2pm->A2pm) (middle of chain) in the periplasm. Murein crosslinking transpeptidase 1B:(A2pm->A2pm) (periplasm), encoded by WP_003335452.1 or WP_041752627.1.
- H2O + Two linked disacharide pentapeptide murein units (uncrosslinked, middle of chain) => D-Alanine + Two linked disacharide pentapeptide and tetrapeptide murein units (uncrosslinked, middle of chain) in the periplasm. Murein D,D-carboxypeptidase (murein5p5p) (periplasm) (EC 3.4.16.4), encoded by WP_003333957.1 or WP_003336095.1.
- H2O + Two linked disacharide pentapeptide and tetrapeptide murein units (uncrosslinked, middle of chain) => D-Alanine + Two linked disacharide tetrapeptide murein units (uncrosslinked, middle of chain) in the periplasm. Murein D,D-carboxypeptidase (murein5p4p) (periplasm) (EC 3.4.16.4), encoded by WP_003333957.1 or WP_003336095.1.
- Undecaprenyl-diphospho-N-acetylmuramoyl-(N-acetylglucosamine)-L-ala-D-glu-meso-2,6-diaminopimeloyl-D-ala-D-ala [cytosol] + Two linked disacharide pentapeptide murein units (uncrosslinked, middle of chain) [periplasm] => H+ [cytosol] + Undecaprenyl diphosphate [cytosol] + Three linked disacharide pentapeptide murein units (uncrosslinked, middle of chain) [periplasm]. Murein polymerizing transglycosylase 2 (three linked units), encoded by WP_003335452.1 or (WP_003335000.1 and WP_003335452.1).
- Three linked disacharide pentapeptide murein units (uncrosslinked, middle of chain) => 2 D-Alanine + Three disacharide linked murein units (pentapeptide crosslinked tetrapeptide (A2pm->D-ala) tetrapeptide corsslinked tetrapeptide (A2pm->D-ala)) (middle of chain) in the periplasm. Murein crosslinking transpeptidase 1A:(A2pm->D-ala) (periplasm), encoded by WP_003335452.1 or WP_003338391.1 or WP_041752627.1.
- H2O + Three disacharide linked murein units (pentapeptide crosslinked tetrapeptide (A2pm->D-ala) tetrapeptide corsslinked tetrapeptide (A2pm->D-ala)) (middle of chain) => D-Alanine + Three disacharide linked murein units (tetrapeptide crosslinked tetrapeptide (A2pm->D-ala) & tetrapeptide corsslinked tetrapeptide (A2pm->D-ala)) (middle of chain) in the periplasm. Murein D,D-carboxypeptidase (murein5px4px4p) (periplasm) (EC 3.4.16.4), encoded by WP_003333957.1 or WP_003336095.1.